Coenzyme metabolism > molybdenum cofactor biosynthesis > molybdopterin biosynthesis
Marchantia polymorpha, MapMan bin assignment (PLAZA 5.0)

Identifier: 7.1.2
Parent bin: Coenzyme metabolism > molybdenum cofactor biosynthesis
Child terms with annotated genes: Coenzyme metabolism > molybdenum cofactor biosynthesis > molybdopterin biosynthesis > sulphurylase (CNX5) (1); Coenzyme metabolism > molybdenum cofactor biosynthesis > molybdopterin biosynthesis > molybdopterin synthase complex (2)

Coenzyme metabolism > molybdenum cofactor biosynthesis > molybdopterin biosynthesis > sulphurylase (CNX5) (1):
Mapoly0013s0163

Coenzyme metabolism > molybdenum cofactor biosynthesis > molybdopterin biosynthesis > molybdopterin synthase complex (2):
Mapoly0016s0014, Mapoly0053s0105
